N(7)-methylguanine-tRNA biosynthesis in Lacticaseibacillus thailandensis DSM 22698 = JCM 13996

Class: tRNA modification. Proteins placed by automatic annotation (unreviewed entries).

Member: tRNA (guanine(46)-N(7))-methyltransferase (EC 2.1.1.33). Genes: trmB (FD19_GL000255, A0A0R2C9E0)
  guanosine(46) in tRNA + S-adenosyl-L-methionine = N(7)-methylguanosine(46) in tRNA + S-adenosyl-L-homocysteine [RHEA:42708]
